Organism: Caldicellulosiruptor hydrothermalis 108. Proteins placed by automatic annotation (unreviewed entries).

Sub-pathway: FMN from riboflavin (ATP route)
Step 1 of 1: riboflavin kinase (EC 2.7.1.26); FAD synthase (EC 2.7.7.2). Genes: Calhy_1681 (E4QCA4)
  riboflavin + ATP = FMN + ADP + H(+) [RHEA:14357]
  FMN + ATP + H(+) = FAD + diphosphate [RHEA:17237]

Pathway: FMN biosynthesis (cofactor biosynthesis) in Caldicellulosiruptor hydrothermalis 108.
